Ubiquinone biosynthesis in Pantoea rodasii

Class: Cofactor biosynthesis. Proteins placed by automatic annotation (unreviewed entries).

Member: chorismate lyase (EC 4.1.3.40). Genes: ubiC (PRCB_24975, A0A2M9W4F5)
  chorismate = 4-hydroxybenzoate + pyruvate [RHEA:16505]
Member: 4-hydroxybenzoate polyprenyltransferase (EC 2.5.1.39). Genes: ubiA (PRCB_24980, A0A2M9W4F0)
  all-trans-octaprenyl diphosphate + 4-hydroxybenzoate = 4-hydroxy-3-(all-trans-octaprenyl)benzoate + diphosphate [RHEA:27782]
Member: 2-methoxy-6-polyprenyl-1,4-benzoquinol methylase (EC 2.1.1.201); demethylmenaquinone methyltransferase (EC 2.1.1.163). Genes: ubiE (PRCB_09385, A0A2M9WDK9)
  a 2-methoxy-6-(all-trans-polyprenyl)benzene-1,4-diol + S-adenosyl-L-methionine = a 5-methoxy-2-methyl-3-(all-trans-polyprenyl)benzene-1,4-diol + S-adenosyl-L-homocysteine + H(+) [RHEA:28286]
  a 2-demethylmenaquinol + S-adenosyl-L-methionine = a menaquinol + S-adenosyl-L-homocysteine + H(+) [RHEA:42640]
Member: 4-hydroxy-3-polyprenylbenzoate decarboxylase (EC 4.1.1.98). Genes: ubiD (PRCB_09340, A0A2M9WDF6)
  a 4-hydroxy-3-(all-trans-polyprenyl)benzoate + H(+) = a 2-(all-trans-polyprenyl)phenol + CO2 [RHEA:41680]
Member: 3-demethylubiquinol 3-O-methyltransferase (EC 2.1.1.64); 2-polyprenyl-6-hydroxyphenol methylase (EC 2.1.1.222). Genes: ubiG (PRCB_07510, A0A2M9WGB2)
  a 3-demethylubiquinol + S-adenosyl-L-methionine = a ubiquinol + S-adenosyl-L-homocysteine + H(+) [RHEA:44380]
  a 3-(all-trans-polyprenyl)benzene-1,2-diol + S-adenosyl-L-methionine = a 2-methoxy-6-(all-trans-polyprenyl)phenol + S-adenosyl-L-homocysteine + H(+) [RHEA:31411]
Other members. Genes: ubiK (PRCB_20105, A0A0B1R9X1), ubiV (PRCB_26010, A0A2M9W4Y9), ubiU (PRCB_26015, A0A2M9W517), ubiT (PRCB_26020, A0A2M9W5T8), PRCB_21095 (A0A2M9W882), PRCB_21090 (A0A2M9W8A1), ubiF (PRCB_14750, A0A2M9WAY3), ubiB (PRCB_09375, A0A2M9WDK0), ubiJ (PRCB_09380, A0A2M9WDP6)
